Organism: Thioflavicoccus mobilis 8321. Proteins placed by automatic annotation (unreviewed entries).

Other members. Genes: Thimo_2343 (L0GZ19)

Pathway: trehalose biosynthesis (glycan biosynthesis) in Thioflavicoccus mobilis 8321.
